Photosynthesis > photophosphorylation > photosystem II > assembly > assembly factor (Psb32)
Brassica rapa, MapMan bin assignment (PLAZA 5.0)

Identifier: 1.1.1.3.12
Parent bin: Photosynthesis > photophosphorylation > photosystem II > assembly

Genes assigned to this bin (1):
- BraA01t02850Z
